Riboflavin biosynthesis in Pseudokineococcus marinus

Class: Cofactor biosynthesis. Proteins placed by automatic annotation (unreviewed entries).

Sub-pathway: 2-hydroxy-3-oxobutyl phosphate from D-ribulose 5-phosphate
Step 1 of 1: 3,4-dihydroxy-2-butanone-4-phosphate synthase (EC 4.1.99.12); GTP cyclohydrolase II (EC 3.5.4.25). Genes: ribA (HLB09_15270, A0A849BUC6)
  D-ribulose 5-phosphate = (2S)-2-hydroxy-3-oxobutyl phosphate + formate + H(+) [RHEA:18457]
  GTP + 4 H2O = 2,5-diamino-6-hydroxy-4-(5-phosphoribosylamino)-pyrimidine + formate + 2 phosphate + 3 H(+) [RHEA:23704]

Sub-pathway: 5-amino-6-(D-ribitylamino)uracil from GTP
Step 2 of 4: diaminohydroxyphosphoribosylaminopyrimidine deaminase (EC 3.5.4.26); 5-amino-6-(5-phosphoribosylamino)uracil reductase (EC 1.1.1.193). Genes: ribD (HLB09_14630, A0A849BM72)
  2,5-diamino-6-hydroxy-4-(5-phosphoribosylamino)-pyrimidine + H2O + H(+) = 5-amino-6-(5-phospho-D-ribosylamino)uracil + NH4(+) [RHEA:21868]
  5-amino-6-(5-phospho-D-ribitylamino)uracil + NADP(+) = 5-amino-6-(5-phospho-D-ribosylamino)uracil + NADPH + H(+) [RHEA:17845]
